Organism: Brassica oleracea
Source: PlantRegMap
Method: promoter motif matches that lie in conserved elements or pass the FunTFBS conservation filter

Targets with a functional binding site (FunTFBS) (16):
LOC106312648, LOC106322514, LOC106307232, LOC106328374, LOC106319591, LOC106307626, LOC106306318, LOC106328980, LOC106292740, LOC106306321, LOC106336755, LOC106307684, LOC106293491, LOC106305722, LOC106311635, LOC106292519

Targets with a motif in a conserved element (46):
LOC106298758, LOC106336937, LOC106296369, LOC106303008, LOC106314936, LOC106327460, LOC106300193, LOC106295882, LOC106338482, LOC106339517, LOC106327124, LOC106319402, LOC106342805, LOC106298286, LOC106319258, LOC106315889, LOC106322474, LOC106316790, LOC106313876, LOC106305205, LOC106311642, LOC106318147, LOC106345051, LOC106315377, LOC106325818,
LOC106327816, TRNAV-UAC, LOC106308095, LOC106318146, LOC106318783, LOC106298586, LOC106335643, LOC106331497, LOC106314016, LOC106333393, LOC106333449, LOC106318179, LOC106335131, LOC106294537, LOC106326173, LOC106327139, LOC106327900, LOC106326528, LOC106314811, LOC106298074, LOC106318021

Regulon: LOC106295895 targets
Product: protein LHY
